L-threonine biosynthesis in Bartonella grahamii as4aup

Class: Amino-acid biosynthesis. Proteins placed by automatic annotation (unreviewed entries).

Sub-pathway: L-threonine from L-aspartate
Step 1 of 5: aspartate kinase (EC 2.7.2.4). Genes: lysC (Bgr_04350, C6AC51)
  L-aspartate + ATP = 4-phospho-L-aspartate + ADP [RHEA:23776]
Step 2 of 5: aspartate-semialdehyde dehydrogenase (EC 1.2.1.11). Genes: asd (Bgr_15900, C6AEZ5)
  L-aspartate 4-semialdehyde + phosphate + NADP(+) = 4-phospho-L-aspartate + NADPH + H(+) [RHEA:24284]
Step 4 of 5: homoserine kinase (EC 2.7.1.39). Genes: thrB (Bgr_04740, C6AC88)
  L-homoserine + ATP = O-phospho-L-homoserine + ADP + H(+) [RHEA:13985]
Step 5 of 5: threonine synthase (EC 4.2.3.1). Genes: thrC (Bgr_04800, C6AC94)
  O-phospho-L-homoserine + H2O = L-threonine + phosphate [RHEA:10840]

Not placed at a step:
Other members. Genes: hom (Bgr_12260, C6AE63)
